DUMP biosynthesis in Pseudomonas sihuiensis

Class: Pyrimidine metabolism. Proteins placed by automatic annotation (unreviewed entries).

Sub-pathway: dUMP from dCTP (dUTP route)
Step 1 of 2: dCTP deaminase (EC 3.5.4.13). Genes: dcd (SAMN05216363_0275, A0A1H2L655)
  dCTP + H2O + H(+) = dUTP + NH4(+) [RHEA:22680]
Step 2 of 2: dUTP diphosphatase (EC 3.6.1.23). Genes: dut (SAMN05216363_3684, A0A1H2MM75)
  dUTP + H2O = dUMP + diphosphate + H(+) [RHEA:10248]
